A KEGG organism pathway
Organism: Desulfohalobium retbaense (Prokaryotes > Bacteria > Thermodesulfobacteriota > Desulfohalobium)
The steps and any description are KEGG's general ones. This genome's genes are matched to them by orthology.

[Reaction sequence 1 (genes listed for only part of it)]
1) GTP => 2,5-Diamino-6-(5-phospho-D-ribosylamino)pyrimidin-4(3H)-one. GTP + 4 H2O <=> Formate + 2,5-Diamino-6-(5-phospho-D-ribosylamino)pyrimidin-4(3H)-one + 2 Orthophosphate (R00425, EC 3.5.4.25). Catalysed by 3,4-dihydroxy 2-butanone 4-phosphate synthase / GTP cyclohydrolase II: Dret_1422.
2) 2,5-Diamino-6-(5-phospho-D-ribosylamino)pyrimidin-4(3H)-one => 5-Amino-6-(5'-phosphoribosylamino)uracil. 2,5-Diamino-6-(5-phospho-D-ribosylamino)pyrimidin-4(3H)-one + H2O <=> 5-Amino-6-(5'-phosphoribosylamino)uracil + Ammonia (R03459, EC 3.5.4.26). Catalysed by diaminohydroxyphosphoribosylaminopyrimidine deaminase / 5-amino-6-(5-phosphoribosylamino)uracil reductase: Dret_1420.
3) 5-Amino-6-(5'-phosphoribosylamino)uracil => 5-Amino-6-(5'-phospho-D-ribitylamino)uracil. 5-Amino-6-(5'-phospho-D-ribitylamino)uracil + NADP+ <=> 5-Amino-6-(5'-phosphoribosylamino)uracil + NADPH + H+ (R03458, EC 1.1.1.193). Catalysed by diaminohydroxyphosphoribosylaminopyrimidine deaminase / 5-amino-6-(5-phosphoribosylamino)uracil reductase: Dret_1420.
4) 5-Amino-6-(5'-phospho-D-ribitylamino)uracil => 5-Amino-6-(1-D-ribitylamino)uracil. Reaction R07280. No gene is listed for this step.
5) New starting compound: D-Ribulose 5-phosphate => L-3,4-Dihydroxybutan-2-one 4-phosphate. D-Ribulose 5-phosphate <=> L-3,4-Dihydroxybutan-2-one 4-phosphate + Formate (R07281, EC 4.1.99.12). Catalysed by 3,4-dihydroxy 2-butanone 4-phosphate synthase / GTP cyclohydrolase II: Dret_1422.
6) 5-Amino-6-(1-D-ribitylamino)uracil + L-3,4-Dihydroxybutan-2-one 4-phosphate => 6,7-Dimethyl-8-(D-ribityl)lumazine. 5-Amino-6-(1-D-ribitylamino)uracil + L-3,4-Dihydroxybutan-2-one 4-phosphate <=> 6,7-Dimethyl-8-(D-ribityl)lumazine + 2 H2O + Orthophosphate (R04457, EC 2.5.1.78). Catalysed by 6,7-dimethyl-8-ribityllumazine synthase: Dret_1423.
7) 6,7-Dimethyl-8-(D-ribityl)lumazine => Riboflavin. 2 6,7-Dimethyl-8-(D-ribityl)lumazine <=> Riboflavin + 5-Amino-6-(1-D-ribitylamino)uracil (R00066, EC 2.5.1.9). Catalysed by riboflavin synthase: Dret_1421.
8) Riboflavin => FMN. ATP + Riboflavin <=> ADP + FMN (R00549, EC 2.7.1.26). Catalysed by riboflavin kinase / FMN adenylyltransferase: Dret_2451.
9) FMN => FAD. ATP + FMN <=> Diphosphate + FAD (R00161, EC 2.7.7.2). Catalysed by riboflavin kinase / FMN adenylyltransferase: Dret_2451.

[Further reactions]
  Dimethylallyl phosphate + Reduced FMN => Prenylated FMNH2. Dimethylallyl phosphate + Reduced FMN <=> Prenylated FMNH2 + Orthophosphate (R11225, EC 2.5.1.129). Catalysed by flavin prenyltransferase: Dret_0779.
  Prenol => Dimethylallyl phosphate. Prenol + ATP <=> Dimethylallyl phosphate + ADP (R12897, EC 2.7.1.-). Catalysed by hydroxyethylthiazole kinase: Dret_2104.

This pathway is Riboflavin metabolism - Desulfohalobium retbaense.
KEGG pathway drt00740
Class: Metabolism > Metabolism of cofactors and vitamins
